One subsystem of EMBL GEMs Gordonia rhizosphera NBRC 16068, a genome-scale metabolic model of Gordonia rhizosphera NBRC 16068: 5 reactions and 4 genes.
The model file names no subsystems; reactions are grouped by the subsystem or pathway that their identifiers have in BiGG, VMH, KEGG or MetaCyc, so a group may be only a fragment of its pathway.

1. 3-hydroxyacyl-CoA dehydratase (3-hydroxyisobutyryl-CoA) (mitochondria), EC 4.2.1.17
   H2O + 2-Methylprop-2-enoyl-CoA => (S)-3-Hydroxyisobutyryl-CoA  (cytosol)

2. 2 Methylprop 2 enoyl CoA  2 Methylbut 2 enoyl CoA, EC 4.2.1.17
   H2O + Trans-2-Methylbut-2-enoyl-CoA <=> (S)-3-Hydroxy-2-methylbutyryl-CoA  (cytosol)
   Genes: WP_006332155.1 or WP_006338283.1

3. 3 hydroxyacyl CoA dehydrogenase  2 Methylacetoacetyl CoA, EC 1.1.1.35
   NAD+ + (S)-3-Hydroxy-2-methylbutyryl-CoA <=> H+ + NADH + 2-Methyl-3-acetoacetyl-CoA  (cytosol)

4. 2-Methylacetyl-CoA thiolase, EC 2.3.1.9
   CoA + 2-Methyl-3-acetoacetyl-CoA => Acetyl-CoA + Propanoyl-CoA  (cytosol)
   Genes: WP_006333572.1 or WP_040533991.1

5. 2-oxoisovalerate dehydrogenase (acylating; 3-methyl-2-oxopentanoate), EC 1.2.1.25
   (S)-3-Methyl-2-oxopentanoate + CoA + NAD+ => CO2 + NADH + 2-Methylbutanoyl-CoA  (cytosol)

Genes: WP_006332155.1, WP_006338283.1, WP_006333572.1, WP_040533991.1

Subsystem: Valine, leucine and isoleucine degradation